Organism: Phaethon lepturus. Proteins placed by automatic annotation (unreviewed entries).

Sub-pathway: CTP from cytidine
Step 1 of 3: uridine/cytidine kinase (EC 2.7.1.48). Genes: N335_07062 (A0A091TAZ2), N335_11210 (A0A091UHA8)
  uridine + ATP = UMP + ADP + H(+) [RHEA:16825]
  cytidine + ATP = CMP + ADP + H(+) [RHEA:24674]
Step 1 of 3: uridine/cytidine kinase (EC 2.7.1.48). Genes: N335_06200 (A0A091T8L5)
  cytidine + ATP = CMP + ADP + H(+) [RHEA:24674]
  uridine + ATP = UMP + ADP + H(+) [RHEA:16825]

Pathway: CTP biosynthesis via salvage pathway (pyrimidine metabolism) in Phaethon lepturus.
